pyrimidine deoxyribonucleotides de novo biosynthesis II in Chlorella ohadii
Subsystem of Chlorella Ohadii GEM (fayazsoleymani/c_ohadii_GEM), a genome-scale metabolic model of Chlorella ohadii. It holds 3 reactions and 8 genes.

1. dTDP kinase (DTDPKIN-RXN), EC 2.7.4.6
   dTDP + ATP => dTTP + ADP  (cytoplasm)
   Genes: (KAI7844367.1 and KAI7845218.1 and KAI7845554.1) or KAI7839914.1 or KAI7840054.1

2. thymidylate synthase;5,10-methylenetetrahydrofolate:dUMP C-methyltransferase;dTMP synthase (THYMIDYLATESYN-RXN), EC 2.1.1.45
   dUMP + METHYLENE-THF-GLU-N => DIHYDROFOLATE-GLU-N + dTMP  (cytoplasm)
   Genes: KAI7835631.1 or KAI7835628.1

3. dUTP diphosphatase;dUTP pyrophosphohydrolase;deoxyuridine 5'-triphosphate nucleotidohydrolase (DUTP-PYROP-RXN), EC 3.6.1.23, 3.6.1.9
   H2O + dUTP => H+ + diphosphate + dUMP  (mitochondrion)
   Genes: KAI7844965.1

Genes: KAI7844367.1, KAI7845218.1, KAI7845554.1, KAI7839914.1, KAI7840054.1, KAI7835631.1, KAI7835628.1, KAI7844965.1